MapMan bin: Phytohormone action > signalling peptides > CRP (cysteine-rich-peptide) category > RALF/RALFL-peptide activity > receptor CrRLK1L chaperone (LLG)
Species: Arabidopsis thaliana
Database: MapMan bin assignment (PLAZA 5.0)
Identifier: 11.10.2.4.3
Parent bin: Phytohormone action > signalling peptides > CRP (cysteine-rich-peptide) category > RALF/RALFL-peptide activity

Genes assigned to this bin (4):
- LLG1 (LORELEI-LIKE-GPI-ANCHORED PROTEIN 1)
- LRE (lorelei)
- LLG3 (LORELEI-LIKE-GPI ANCHORED PROTEIN 3)
- LLG2 (LORELEI-LIKE-GPI ANCHORED PROTEIN 2)
